# Cell cycle organisation > organelle division > plastid division > thylakoid integrity regulatory factor (FZL)

Organism: Davidia involucrata
Source: MapMan bin assignment (PLAZA 5.0)

Genes assigned to this bin (1):
- Dinv32937

Identifier: 13.6.1.7
Parent bin: Cell cycle organisation > organelle division > plastid division
